Organism: Durio zibethinus
Source: MapMan bin assignment (PLAZA 5.0)

Genes assigned to this bin (5):
Duzib268G1861, Duzib187G0015, Duzib248G1106, Duzib264G0256, Duzib147G1694

MapMan bin: Protein translocation > mitochondrion > outer mitochondrion membrane TOM translocation system > component Tom20
Identifier: 23.2.1.5
Parent bin: Protein translocation > mitochondrion > outer mitochondrion membrane TOM translocation system
